2292441.3 (emmamglass/ProbioticsAndWomensHealth): Pentose phosphate pathway
Organism: Paratractidigestivibacter faecalis
19 reactions and 28 genes.
The model file names no subsystems; reactions are grouped by the subsystem or pathway that their identifiers have in BiGG, VMH, KEGG or MetaCyc, so a group may be only a fragment of its pathway.
The model names genes by KEGG entries, such as pcat:Pcatena_00630. These are probably homologs, not this organism's own genes.

reaction | equation | compartment | EC | gene rule | PMID
rxn00784_c: 2-Deoxy-D-Ribose-5-Phosphate Acetaldehyde-Lyase (D-Glyceraldehyde-3-Phosphate-Forming) | deoxyribose-5-phosphate ⇌ Glyceraldehyde3-phosphate + Acetaldehyde | cytosol | 4.1.2.4 | pcat:Pcatena_00630 or tid:Thein_0176 | -
rxn34273_c: Transketolase | D-Xylulose5-phosphate + alpha-D-Ribose 5-phosphate ⇌ Sedoheptulose7-phosphate + Glyceraldehyde3-phosphate | cytosol | 2.2.1.1 | caer:CSV91_04815 or apv:Apar_0129 or caer:CSV91_04820 | -
rxn27536_c: D-Fructose 6-phosphate:D-glyceraldehyde-3-phosphate glycolaldehyde transferase | D-Xylulose5-phosphate + D-Erythrose4-phosphate ⇌ Glyceraldehyde3-phosphate + 6-O-phosphonato-beta-D-fructofuranose | cytosol | 2.2.1.1 | caer:CSV91_04815 or apv:Apar_0129 or caer:CSV91_04820 | -
rxn03884_c: 2-Dehydro-3-Deoxy-D-Gluconate-6-Phosphate D-Glyceraldehyde-3-Phosphate-Lyase | 2-Keto-3-deoxy-6-phosphogluconate ⇌ Pyruvate + Glyceraldehyde3-phosphate | cytosol | 4.1.2.-, 4.1.2.14 | pcat:Pcatena_12380 or apv:Apar_1280 | -
rxn33318_c: Transaldolase | Glyceraldehyde3-phosphate + Sedoheptulose7-phosphate ⇌ D-fructose-6-phosphate + D-Erythrose4-phosphate | cytosol | 2.2.1.2 | dho:Dia5BBH33_13980 or apv:Apar_0332 | -
rxn16622_c: D-Arabino-Hex-3-Ulose-6-Phosphate Isomerase | D-arabino-6-Phospho-hex-3-ulose ⇌ 6-O-phosphonato-beta-D-fructofuranose | cytosol | 5.3.1.27 | ciu:G4D55_20090 | -
rxn33469_c: Ribokinase | D-Ribose + ATP ⇌ ADP + H+ + ribose-5-phosphate | cytosol | 2.7.1.15 | pao:Pat9b_0005 or klw:DA718_23965 or sera:Ser39006_001455 | -
rxn38273_c: 5-phosphoribose pyrophosphorylase | ribose-5-phosphate + ATP ⇌ AMP + PRPP + H+ | cytosol | 2.7.6.1 | ddl:Desdi_0056 or apv:Apar_0342 | -
rxn38284_c: 5-phosphoribose isomerase | ribose-5-phosphate ⇌ D-Ribulose5-phosphate | cytosol | 5.3.1.6 | apv:Apar_1307 | -
rxn38009_c: Phosphogluconate Dehydrogenase (Decarboxylating) | 6-Phospho-D-gluconate + NADP ⇌ NADPH + CO2 + D-Ribulose5-phosphate | cytosol | 1.1.1.351, 1.1.1.44 | snu:SPNA45_01674 or scl:sce3546 or mkr:MKOR_00050 | -
rxn28146_c: Erythrose-4-Phosphate Epimerase | D-Ribulose5-phosphate ⇌ D-Xylulose5-phosphate | cytosol | 5.1.3.1 | pcat:Pcatena_08010 | -
rxn01187_c: D-Xylulose 5-Phosphate D-Glyceraldehyde-3-Phosphate-Lyase (Adding Phosphate; Acetyl-Phosphate-Forming) | Phosphate + D-Xylulose5-phosphate → H2O + Glyceraldehyde3-phosphate + Acetylphosphate | cytosol | 4.1.2.22, 4.1.2.9 | pcat:Pcatena_03000 | -
rxn03643_c: D-Arabino-Hex-3-Ulose-6-Phosphate Formaldehyde-Lyase (D-Ribulose-5-Phosphate-Forming) | Formaldehyde + D-Ribulose5-phosphate ⇌ D-arabino-6-Phospho-hex-3-ulose | cytosol | 4.1.2.43 | ciu:G4D55_20095 | -
rxn01987_c: Deoxyribokinase | ADP + H+ + deoxyribose-5-phosphate ⇌ Thyminose + ATP | cytosol | 2.7.1.15 | pao:Pat9b_0005 or klw:DA718_23965 or sera:Ser39006_001455 | -
rxn27876_c: ATP:(R)-glycerate 2-phosphotransferase | Glycerate + ATP ⇌ ADP + H+ + 2-Phospho-D-glycerate | cytosol | 2.7.1.-, 2.7.1.165, 2.7.1.31 | caer:CSV91_07250 or ols:Olsu_1363 | -
rxn15220_c: ATP:2-dehydro-3-deoxy-D-gluconate 6-phosphotransferase | 2-keto-3-deoxygluconate + ATP ⇌ 2-Dehydro-3-deoxy-D-galactonate 6-phosphate + ADP + H+ | cytosol | 2.7.1.45 | prd:F7984_09900 | -
rxn01475_c: 6-phospho-D-gluconate:NADP+ 2-oxidoreductase | NADP + 6-Phospho-D-gluconate ⇌ 6-Phospho-2-dehydro-D-gluconate + NADPH + H+ | cytosol | 1.1.1.43 | svc:STVA_44280 | -
rxn01474_c: 6-Phospho-2-dehydro-D-gluconate:NAD+ 2-oxidoreductase | NAD + 6-Phospho-D-gluconate ⇌ 6-Phospho-2-dehydro-D-gluconate + NADH + H+ | cytosol | 1.1.1.43 | svc:STVA_44280 | -
rxn34262_c: Phosphoglucomutase | Ribose 1-phosphate ⇌ alpha-D-Ribose 5-phosphate | cytosol | 5.4.2.2, 5.4.2.7 | salx:SALLE_v1c03860 or olo:ADJ70_12085 | -

Genes: ddl:Desdi_0056, apv:Apar_0342, pcat:Pcatena_00630, tid:Thein_0176, pao:Pat9b_0005, klw:DA718_23965, sera:Ser39006_001455, caer:CSV91_04815, apv:Apar_0129, caer:CSV91_04820, caer:CSV91_07250, ols:Olsu_1363, prd:F7984_09900, snu:SPNA45_01674, scl:sce3546, mkr:MKOR_00050, pcat:Pcatena_12380, apv:Apar_1280, svc:STVA_44280, pcat:Pcatena_03000, dho:Dia5BBH33_13980, apv:Apar_0332, pcat:Pcatena_08010, ciu:G4D55_20095, salx:SALLE_v1c03860, olo:ADJ70_12085, apv:Apar_1307, ciu:G4D55_20090